# Cell cycle organisation > DNA replication > telomere replication > telomeric dsDNA-binding protein

Organism: Carica papaya
Source: MapMan bin assignment (PLAZA 5.0)

Genes assigned to this bin (6):
Cpa.g.sc81.127 Cpa.g.sc25.106 Cpa.g.sc92.112 Cpa.g.sc92.17 Cpa.g.sc1.421 Cpa.g.sc85.113

Identifier: 13.2.5.3
Parent bin: Cell cycle organisation > DNA replication > telomere replication
